L-tryptophan biosynthesis in Kribbella italica

Class: Amino-acid biosynthesis. Proteins placed by automatic annotation (unreviewed entries).

Sub-pathway: L-tryptophan from chorismate
Step 1 of 5: anthranilate synthase (EC 4.1.3.27). Genes: trpE (HDA39_001265, A0A7W9J2Q2)
  chorismate + L-glutamine = anthranilate + pyruvate + L-glutamate + H(+) [RHEA:21732]
Step 2 of 5: anthranilate phosphoribosyltransferase (EC 2.4.2.18). Genes: trpD (HDA39_000929, A0A7W9MSL2)
  N-(5-phospho-beta-D-ribosyl)anthranilate + diphosphate = 5-phospho-alpha-D-ribose 1-diphosphate + anthranilate [RHEA:11768]
Step 4 of 5: indole-3-glycerol-phosphate synthase (EC 4.1.1.48). Genes: trpC (HDA39_001268, A0A7W9J3A0)
  1-(2-carboxyphenylamino)-1-deoxy-D-ribulose 5-phosphate + H(+) = (1S,2R)-1-C-(indol-3-yl)glycerol 3-phosphate + CO2 + H2O [RHEA:23476]
Step 5 of 5: tryptophan synthase (EC 4.2.1.20). Genes: trpA (HDA39_001270, A0A7W9J2N1), trpB (HDA39_001269, A0A7W9J3M4), trpB (HDA39_004958, A0A7W9JAC5)
  (1S,2R)-1-C-(indol-3-yl)glycerol 3-phosphate + L-serine = D-glyceraldehyde 3-phosphate + L-tryptophan + H2O [RHEA:10532]

Not placed at a step:
Other members. Genes: HDA39_006229 (A0A7W9JCK7)
